N(7)-methylguanine-tRNA biosynthesis in Comamonas testosteroni

Class: tRNA modification. Proteins placed by automatic annotation (unreviewed entries).

Member: tRNA (guanine(46)-N(7))-methyltransferase (EC 2.1.1.33). Genes: trmB (NCTC10698_02884, A0A0L7N2Q3), trmB (DZC30_09870, A0A373FM59)
  guanosine(46) in tRNA + S-adenosyl-L-methionine = N(7)-methylguanosine(46) in tRNA + S-adenosyl-L-homocysteine [RHEA:42708]
